A KEGG organism pathway
Organism: Asaia platycodi JCM 25414
Projected from a reference pathway through KEGG orthologs, so not all of it need apply to this organism.
Only part of this genome's gene assignments is listed here.

Reactions
- Sulfate <=> Adenylyl sulfate. ATP + Sulfate <=> Diphosphate + Adenylyl sulfate (R00529, EC 2.7.7.4). Catalysed by sulfate adenylyltransferase subunit 2: JCM25414A_02150.

The pathway described above: Sulfur metabolism - Asaia platycodi JCM 25414
KEGG pathway aply00920
Class: Metabolism > Energy metabolism
